A KEGG organism pathway
Organism: Streptomyces antimycoticus (Prokaryotes > Bacteria > Actinomycetota > Streptomyces)
Projected from a reference pathway through KEGG orthologs, so not all of it need apply to this organism.
Only part of this genome's gene assignments is listed here.

Genes:
rnc (QR300_13720): ribonuclease III [K03685; EC 3.1.26.3]
orn (QR300_27320): oligoribonuclease [K13288; EC 3.1.-.-]

Name of this pathway: Ribosome biogenesis in eukaryotes - Streptomyces antimycoticus
KEGG pathway sant03008
Class: Genetic Information Processing > Translation

Ribosomes are the cellular factories responsible for making proteins. In eukaryotes, ribosome biogenesis involves the production and correct assembly of four rRNAs and about 80 ribosomal proteins. It requires hundreds of factors not present in the mature particle. In the absence of these proteins, ribosome biogenesis is stalled and cell growth is terminated even under optimal growth conditions. The primary pre-rRNA transcript is assembled into the 90S pre-ribosome, which contains both 40S and 60S assembly factors. Within this complex, the pre-rRNA is cleaved. pre-60S ribosomes are subjected to several sequential processing steps in the nucleoplasm involving numerous assembly intermediates before it is exported to the cytoplasm and matured into the 60S ribosomal subunit. The pre-40S ribosome is matured to the small ribosomal subunit in the cytoplasm by cleavage.
